Srp19
Organism: Mus musculus (translated from human by orthology)
Identifier: Q9D104

Regulation collected from pathway and interaction resources:
Srp54 (Signal recognition particle subunit SRP54) activates Srp19 [HINT, HPRD, SPIKE, Wang; PMID 12244299, 34020957, 35201867, 35271311, 16189514]
Srp72 activates Srp19 [HINT, Wang; PMID 33961781, 35271311]
Signalling regulators without a cited paper, each activates Srp19: Srpra, Srprb [Wang]
Foxp3 (Forkhead box protein P3) regulates transcription of Srp19 [HTRIdb; PMID 20554955]
Binding partners, no direction known: Ipo8 [HPRD, SPIKE; PMID 11682607, 16713569]; Kpna1 [HPRD, SPIKE; PMID 11682607, 16713569]